GMP biosynthesis in Methanohalophilus portucalensis FDF-1

Class: Purine metabolism. Proteins placed by automatic annotation (unreviewed entries).

Sub-pathway: GMP from XMP (L-Gln route)
Step 1 of 1: GMP synthase (glutamine-hydrolyzing) (EC 6.3.5.2). Genes: guaAB (SAMN06264941_1792, A0A1L9C3W0), guaAA (SAMN06264941_0848, A0A1L9C5D9)
  XMP + L-glutamine + ATP + H2O = GMP + L-glutamate + AMP + diphosphate + 2 H(+) [RHEA:11680]
